Inorganic Ion Transport and Metabolism in Roseovarius indicus B108
Subsystem of EMBL GEMs Roseovarius indicus B108, a genome-scale metabolic model of Roseovarius indicus B108. It holds 45 reactions and 32 genes.
The model file names no subsystems; reactions are grouped by the subsystem or pathway that their identifiers have in BiGG, VMH, KEGG or MetaCyc, so a group may be only a fragment of its pathway.

- Arsenate + 2 Reduced glutathione -> Arsenite + Oxidized glutathione + H2O in the cytosol. Arsenate reductase (EC 1.20.4.1), encoded by arsC [WP_057816385_1].
- Calcium [cytosol] + Sodium [periplasm] <-> Sodium [cytosol] + Calcium [periplasm]. Calcium / sodium antiporter (1:1), encoded by RIdsm_RS24255 [WP_057812697_1].
- H+ [cytosol] + 2 Chloride [periplasm] -> 2 Chloride [cytosol] + H+ [periplasm]. Chloride transport out via proton antiport (2:1) (periplasm), encoded by RIdsm_RS16105 [WP_057818586_1].
- 4 Cu+ + 4 H+ + O2 -> 4 Cu2+ + 2 H2O in the periplasm. Cuprous Oxidase (Cu+1) (EC 1.16.3), encoded by RIdsm_RS28405 [WP_057821687_1].
- Cu2+ [periplasm] -> Cu2+ [cytosol]. Copper transport in via permease (no H+), encoded by RIdsm_RS28780 [WP_057821551_1].
- ATP [cytosol] + Cu2+ [cytosol] + H2O [cytosol] -> ADP [cytosol] + H+ [cytosol] + Phosphate [cytosol] + Cu2+ [periplasm]. Copper (Cu+2) ABC transporter (periplasm) (EC 3.6.3.4), encoded by RIdsm_RS08175 [WP_057814169_1] or RIdsm_RS28420 [WP_074940679_1].
- Enterochelin + UDPglucose -> H+ + UDP + Enterobactin monoglycosylated in the cytosol. Glycosyl transferase, no gene assigned.
- UDPglucose + Enterobactin monoglycosylated -> H+ + UDP + Salmochelin-S4 in the cytosol. Glycosyl transferase, no gene assigned.
- Reduced FMN + Methanesulfonate + O2 -> Formaldehyde + FMN + H+ + H2O + Sulfite in the cytosol. FMNH2-dependent monooxygenase (methanesulfonate) (EC 1.14.14.5), encoded by RIdsm_RS04010 [WP_057820659_1].
- Enterochelin [periplasm] + H+ [periplasm] -> H+ [cytosol] + Enterochelin [extracellular space]. Enterochelin transport (secretion periplasm), encoded by WP_057816952.1.
- ATP [cytosol] + H2O [cytosol] + Hg2+ [cytosol] -> ADP [cytosol] + H+ [cytosol] + Phosphate [cytosol] + Hg2+ [periplasm]. Mercury (Hg+2) ABC transporter (periplasm), encoded by RIdsm_RS08175 [WP_057814169_1].
- Hg2+ [cytosol] + H+ [periplasm] -> H+ [cytosol] + Hg2+ [periplasm]. Mercury (Hg+2) transport out via proton antiport (periplasm), encoded by RIdsm_RS18460 [WP_057819768_1].
- Magnesium [periplasm] -> Magnesium [cytosol]. Magnesium (+2) transport in via diffusion, encoded by RIdsm_RS02750 [WP_057820860_1].
- ATP [cytosol] + H2O [cytosol] + Magnesium [periplasm] -> ADP [cytosol] + H+ [cytosol] + Magnesium [cytosol] + Phosphate [cytosol]. Magnesium (Mg+2) ABC transporter (ubtake, periplasm) (EC 3.6.3.2), encoded by RIdsm_RS17245 [WP_057816858_1].
- ATP [cytosol] + H2O [cytosol] + Molybdate [periplasm] -> ADP [cytosol] + H+ [cytosol] + Molybdate [cytosol] + Phosphate [cytosol]. Molybdate transport via ABC system (periplasm) (EC 3.6.3.29), encoded by modC [WP_057816378_1] and modB [WP_057816379_1] and modA [WP_082647394_1].
- Sodium [cytosol] + 2 H+ [periplasm] -> 2 H+ [cytosol] + Sodium [periplasm]. Sodium proton antiporter (H:NA is 2) (periplasm), encoded by nhaA [WP_057821631_1].
- Sodium [cytosol] + H+ [periplasm] -> H+ [cytosol] + Sodium [periplasm]. Sodium transport out via proton antiport (cytoplasm to periplasm), encoded by RIdsm_RS15145 [WP_057815949_1] or RIdsm_RS10910 [WP_057819434_1].
- Ammonium [periplasm] <-> Ammonium [cytosol]. Ammonia reversible transport (periplasm), spontaneous (no gene).
- Nitric oxide [periplasm] <-> Nitric oxide [cytosol]. NO transport (diffusion), spontaneous (no gene).
- O2 [periplasm] <-> O2 [cytosol]. O2 transport via diffusion (periplasm), spontaneous (no gene).
- H+ [periplasm] + Salmochelin-S4 [periplasm] -> H+ [cytosol] + Salmochelin-S4 [extracellular space]. Salmochelin S4 transport secretion periplasm, no gene assigned.
- H+ [periplasm] + Sulfate [periplasm] -> H+ [cytosol] + Sulfate [cytosol]. Sulfate transport in via proton symport (periplasm to cytoplasm), encoded by RIdsm_RS01245 [WP_057816409_1].
- ATP [cytosol] + H2O [cytosol] + Sulfate [periplasm] -> ADP [cytosol] + H+ [cytosol] + Phosphate [cytosol] + Sulfate [cytosol]. Sulfate transport via ABC system (periplasm) (EC 3.6.3.25), encoded by modC [WP_057816378_1] and modB [WP_057816379_1] and modA [WP_082647394_1].
- ATP [cytosol] + Cadmium [cytosol] + H2O [cytosol] -> ADP [cytosol] + H+ [cytosol] + Phosphate [cytosol] + Cadmium [periplasm]. Cadmium (Cd+2) ABC transporter (periplasm) (EC 3.6.3.46), encoded by RIdsm_RS08175 [WP_057814169_1].
- Cadmium [periplasm] -> Cadmium [cytosol]. Cadmium (+2) transport in via permease (no H+), encoded by RIdsm_RS28780 [WP_057821551_1].
- Cadmium [cytosol] + H+ [periplasm] -> H+ [cytosol] + Cadmium [periplasm]. Cadmium (Cd+2) transport out via proton antiport (periplasm), encoded by RIdsm_RS13055 [WP_057815549_1] or RIdsm_RS18460 [WP_057819768_1].
- ATP [cytosol] + Co2+ [cytosol] + H2O [cytosol] -> ADP [cytosol] + H+ [cytosol] + Phosphate [cytosol] + Co2+ [periplasm]. Cobalt (Co+2) ABC transporter (periplasm), encoded by RIdsm_RS29275 [WP_009503880_1] or RIdsm_RS08175 [WP_057814169_1].
- Co2+ [periplasm] -> Co2+ [cytosol]. Cobalt transport in via permease (no H+), encoded by RIdsm_RS02750 [WP_057820860_1] or RIdsm_RS28780 [WP_057821551_1].
- Co2+ [cytosol] + H+ [periplasm] -> H+ [cytosol] + Co2+ [periplasm]. Cobalt (Co+2) transport out via proton antiport (periplasm), encoded by RIdsm_RS13055 [WP_057815549_1] or RIdsm_RS18460 [WP_057819768_1].
- ATP [cytosol] + H2O [cytosol] + Fe2+ [periplasm] -> ADP [cytosol] + Fe2+ [cytosol] + H+ [cytosol] + Phosphate [cytosol]. Iron (II) transport via ABC system (periplasm), encoded by RIdsm_RS05475 [WP_082647506_1].
- Fe2+ [cytosol] + H+ [periplasm] -> H+ [cytosol] + Fe2+ [periplasm]. Iron (Fe+2) transport out via proton antiport (periplasm), encoded by RIdsm_RS18460 [WP_057819768_1].
- Fe2+ [periplasm] -> Fe2+ [cytosol]. Iron (+2) transport in via permease (no H+), encoded by RIdsm_RS28780 [WP_057821551_1].
- 4 Fe2+ + 4 H+ + O2 -> 4 Fe3+ + 2 H2O in the periplasm. Ferroxidase (EC 1.16.3.1), encoded by RIdsm_RS28405 [WP_057821687_1].
- ATP [cytosol] + H2O [cytosol] + Fe3+ [periplasm] -> ADP [cytosol] + Fe3+ [cytosol] + H+ [cytosol] + Phosphate [cytosol]. Iron (III) transport via ABC system (periplasm to cytoplasm) (EC 3.6.3.30), encoded by RIdsm_RS18845 [WP_057819105_1] and RIdsm_RS11140 [WP_057819350_1] and RIdsm_RS10410 [WP_082647262_1].
- H+ [periplasm] + Potassium [periplasm] -> H+ [cytosol] + Potassium [cytosol]. Potassium transport in via proton symport (periplasm), encoded by trkA [WP_057816150_1] or (trkA [WP_057816150_1] and WP_057816849.1).
- Potassium [cytosol] + H+ [periplasm] -> H+ [cytosol] + Potassium [periplasm]. Potassium transport out via proton antiport (periplasm), encoded by RIdsm_RS09710 [WP_057813659_1] or RIdsm_RS12970 [WP_057815579_1] or RIdsm_RS10910 [WP_057819434_1].
- Mn2+ [cytosol] + H+ [periplasm] -> H+ [cytosol] + Mn2+ [periplasm]. Manganese (Mn+2) transport out via proton antiport (periplasm), encoded by RIdsm_RS13055 [WP_057815549_1] or RIdsm_RS18460 [WP_057819768_1].
- Mn2+ [periplasm] -> Mn2+ [cytosol]. Manganese transport in via permease (no H+), encoded by RIdsm_RS28780 [WP_057821551_1].
- ATP [cytosol] + H2O [cytosol] + Nickel [cytosol] -> ADP [cytosol] + H+ [cytosol] + Phosphate [cytosol] + Nickel [periplasm]. Nickle (Ni+2) ABC transporter (periplasm) (EC 3.6.3.24), encoded by RIdsm_RS08175 [WP_057814169_1].
- Nickel [periplasm] -> Nickel [cytosol]. Nickel (+2) transport in via permease (no H+), encoded by RIdsm_RS02750 [WP_057820860_1].
- Nickel [cytosol] + H+ [periplasm] -> H+ [cytosol] + Nickel [periplasm]. Nickle (Ni+2) transport out via proton antiport (periplasm), encoded by RIdsm_RS13055 [WP_057815549_1] or RIdsm_RS18460 [WP_057819768_1].
- ATP [cytosol] + H2O [cytosol] + Zinc [cytosol] -> ADP [cytosol] + H+ [cytosol] + Phosphate [cytosol] + Zinc [periplasm]. Zinc (Zn+2) ABC transporter, efflux (periplasm) (EC 3.6.3.5), encoded by RIdsm_RS08175 [WP_057814169_1].
- Zinc [periplasm] -> Zinc [cytosol]. Zinc transport in via permease (no H+), encoded by RIdsm_RS28780 [WP_057821551_1].
- Zinc [cytosol] + H+ [periplasm] -> H+ [cytosol] + Zinc [periplasm]. Zinc (Zn+2) transport out via proton antiport (periplasm), encoded by RIdsm_RS13055 [WP_057815549_1] or RIdsm_RS18460 [WP_057819768_1].
- ATP [cytosol] + H2O [cytosol] + Zinc [periplasm] -> ADP [cytosol] + H+ [cytosol] + Phosphate [cytosol] + Zinc [cytosol]. Zinc (Zn+2) transport via ABC system (periplasm) (EC 3.6.3.5), encoded by RIdsm_RS04415 [WP_057821829_1] and RIdsm_RS04420 [WP_057821831_1] and RIdsm_RS04430 [WP_057821838_1].

Genes: arsC, RIdsm_RS24255, RIdsm_RS08175, RIdsm_RS13055, RIdsm_RS18460, RIdsm_RS28780, RIdsm_RS16105, RIdsm_RS29275, RIdsm_RS02750, RIdsm_RS28405, RIdsm_RS28420, RIdsm_RS04010, RIdsm_RS05475, RIdsm_RS18845, RIdsm_RS11140, RIdsm_RS10410, WP_057816952.1, trkA, WP_057816849.1, RIdsm_RS09710, RIdsm_RS12970, RIdsm_RS10910, RIdsm_RS17245, modC, modB, modA, nhaA, RIdsm_RS15145, RIdsm_RS01245, RIdsm_RS04415, RIdsm_RS04420, RIdsm_RS04430